Pathway: RNA polymerase - Corynebacterium flavescens
KEGG pathway cfc03020
Organism: Corynebacterium flavescens (Prokaryotes > Bacteria > Actinomycetota > Corynebacterium)
Genes are placed on KEGG's reference pathway by orthology. The organism may not use every step.
Class: Genetic Information Processing > Transcription

## Genes
* CFLV_02035: DNA-directed RNA polymerase subunit beta [K03043; EC 2.7.7.6]
* CFLV_02040: DNA-directed RNA polymerase subunit beta' [K03046; EC 2.7.7.6]
* CFLV_02375: DNA-directed RNA polymerase subunit alpha [K03040; EC 2.7.7.6]
* CFLV_06735: DNA-directed RNA polymerase subunit omega [K03060; EC 2.7.7.6]
